# Butanoate metabolism - Nitrospira japonica
KEGG pathway nja00650
Organism: Nitrospira japonica (Prokaryotes > Bacteria > Nitrospirota > Nitrospira)
Projected from a reference pathway through KEGG orthologs, so not all of it need apply to this organism.
Class: Metabolism > Carbohydrate metabolism

[Reactions]
Acetyl-CoA <=> Acetoacetyl-CoA. 2 Acetyl-CoA <=> CoA + Acetoacetyl-CoA (R00238, EC 2.3.1.9). Catalysed by acetyl-CoA C-acetyltransferase: atoB (NSJP_0546), atoB (NSJP_2591).
(S)-3-Hydroxy-3-methylglutaryl-CoA => Acetoacetate + Acetyl-CoA. (S)-3-Hydroxy-3-methylglutaryl-CoA <=> Acetyl-CoA + Acetoacetate (R01360, EC 4.1.3.4). Catalysed by hydroxymethylglutaryl-CoA lyase: mvaB (NSJP_0553).
Succinate <=> Fumarate. Quinone + Succinate <=> Hydroquinone + Fumarate (R02164, EC 1.3.5.1). Catalysed by succinate dehydrogenase flavoprotein subunit: NSJP_0943; succinate dehydrogenase iron-sulfur subunit: NSJP_0942; succinate dehydrogenase cytochrome b subunit: sdhC (NSJP_0944).
Pyruvate => (S)-2-Acetolactate. (S)-2-Acetolactate + CO2 <=> 2 Pyruvate (R00226, EC 2.2.1.6). Catalysed by acetolactate synthase I/II/III large subunit: ilvI (NSJP_2012), NSJP_2796; acetolactate synthase I/III small subunit: ilvH (NSJP_2013).
Pyruvate => Acetyl-CoA. 2 Reduced ferredoxin + Acetyl-CoA + CO2 + 2 H+ <=> 2 Oxidized ferredoxin + Pyruvate + CoA (R01196, EC 1.2.7.1). Catalysed by pyruvate ferredoxin oxidoreductase alpha subunit: forA (NSJP_1791), porA (NSJP_1994); pyruvate ferredoxin oxidoreductase beta subunit: porB (NSJP_1993), forB (NSJP_1787); pyruvate ferredoxin oxidoreductase delta subunit: porE (NSJP_1991); pyruvate ferredoxin oxidoreductase gamma subunit: porC (NSJP_1992), forC (NSJP_1788).
Crotonoyl-CoA <=> (S)-3-Hydroxybutanoyl-CoA. (S)-3-Hydroxybutanoyl-CoA <=> Crotonoyl-CoA + H2O (R03026, EC 4.2.1.17). Catalysed by 3-hydroxyacyl-CoA dehydrogenase / enoyl-CoA hydratase / 3-hydroxybutyryl-CoA epimerase: NSJP_2594.
(S)-3-Hydroxybutanoyl-CoA <=> Acetoacetyl-CoA. (S)-3-Hydroxybutanoyl-CoA + NAD+ <=> Acetoacetyl-CoA + NADH + H+ (R01975, EC 1.1.1.35). Catalysed by 3-hydroxyacyl-CoA dehydrogenase / enoyl-CoA hydratase / 3-hydroxybutyryl-CoA epimerase: NSJP_2594.
(S)-3-Hydroxybutanoyl-CoA <=> Acetoacetyl-CoA. (S)-3-Hydroxybutanoyl-CoA + NADP+ <=> Acetoacetyl-CoA + NADPH + H+ (R01976, EC 1.1.1.157). Catalysed by 3-hydroxybutyryl-CoA dehydrogenase: mmgB (NSJP_0547).
(S)-3-Hydroxybutanoyl-CoA <=> (R)-3-Hydroxybutanoyl-CoA (R03276, EC 5.1.2.3). Catalysed by 3-hydroxyacyl-CoA dehydrogenase / enoyl-CoA hydratase / 3-hydroxybutyryl-CoA epimerase: NSJP_2594.

[Compounds on the reference map, across all species]
Pyruvate; Acetyl-CoA; L-Glutamate; 2-Oxoglutarate; Succinate; Succinyl-CoA; Fumarate; Methanol; Butanoyl-CoA; Acetoacetate; Acetone; Succinate semialdehyde; Butanoic acid; Acetoacetyl-CoA; 4-Aminobutanoate; (S)-3-Hydroxy-3-methylglutaryl-CoA; (R)-Malate; Diacetyl; (R)-Acetoin; Crotonoyl-CoA; 4-Hydroxybutanoic acid; (R)-3-Hydroxybutanoate; (S)-3-Hydroxybutanoyl-CoA; Maleic acid; Butanal; (S)-Acetoin; Propan-2-ol; Vinylacetyl-CoA; Glutaconyl-1-CoA; Butanoylphosphate; 2-Hydroxyglutarate; (R,R)-Butane-2,3-diol; (S,S)-Butane-2,3-diol; 2-Hydroxyglutaryl-CoA; (R)-3-Hydroxybutanoyl-CoA; (R)-3-((R)-3-Hydroxybutanoyloxy)butanoate; (S)-2-Acetolactate; 1-Butanol; Poly-beta-hydroxybutyrate; 3-Butynoate; 3-Butyn-1-al; 3-Butyn-1-ol; 4-Hydroxybutyryl-CoA; Methyl acetate; meso-2,3-Butanediol; Propane; Butane

[Related pathways]
Glycolysis / Gluconeogenesis; Citrate cycle (TCA cycle); Alanine, aspartate and glutamate metabolism; Arginine and proline metabolism; Pyruvate metabolism; Vitamin B6 metabolism
